A KEGG organism pathway
Organism: Candidatus Kinetoplastidibacterium galati (Prokaryotes > Bacteria > Betaproteobacteria > Kinetoplastidibacterium)
The steps and any description are KEGG's general ones. This genome's genes are matched to them by orthology.

[Reaction sequence 1 (genes listed for only part of it)]
1) L-Aspartate => 4-Phospho-L-aspartate. ATP + L-Aspartate <=> ADP + 4-Phospho-L-aspartate (R00480, EC 2.7.2.4). Catalysed by aspartate kinase: ST1E_0441.
2) 4-Phospho-L-aspartate => L-Aspartate 4-semialdehyde. L-Aspartate 4-semialdehyde + Orthophosphate + NADP+ <=> 4-Phospho-L-aspartate + NADPH + H+ (R02291, EC 1.2.1.11). Catalysed by aspartate-semialdehyde dehydrogenase: ST1E_0504.
3) L-Aspartate 4-semialdehyde <=> L-Homoserine. L-Homoserine + NAD+ <=> L-Aspartate 4-semialdehyde + NADH + H+ (R01773, EC 1.1.1.3). Catalysed by homoserine dehydrogenase: ST1E_0695. Alternatively: L-Homoserine + NADP+ <=> L-Aspartate 4-semialdehyde + NADPH + H+ (R01775, EC 1.1.1.3). Catalysed by homoserine dehydrogenase: ST1E_0695.
4) L-Homoserine => O-Phospho-L-homoserine. Reaction R01771. No gene is listed for this step.
5) O-Phospho-L-homoserine => L-Threonine. Reaction R01466. No gene is listed for this step.

[Further reactions]
Glycine <=> L-Serine. 5,10-Methylenetetrahydrofolate + Glycine + H2O <=> Tetrahydrofolate + L-Serine (R00945, EC 2.1.2.1). Catalysed by glycine hydroxymethyltransferase: ST1E_0029.
L-Serine => Pyruvate. L-Serine <=> Pyruvate + Ammonia (R00220, EC 4.3.1.19). Catalysed by threonine dehydratase: ST1E_0080.
3-Phosphonooxypyruvate <=> O-Phospho-L-serine. O-Phospho-L-serine + 2-Oxoglutarate <=> 3-Phosphonooxypyruvate + L-Glutamate (R04173, EC 2.6.1.52). Catalysed by phosphoserine aminotransferase: ST1E_0774.
Dihydrolipoylprotein => Lipoylprotein. Dihydrolipoylprotein + NAD+ <=> Lipoylprotein + NADH + H+ (R03815, EC 1.8.1.4). Catalysed by dihydrolipoyl dehydrogenase: ST1E_0785.
L-Threonine => 2-Oxobutanoate. L-Threonine <=> 2-Oxobutanoate + Ammonia (R00996, EC 4.3.1.19). Catalysed by threonine dehydratase: ST1E_0080.
L-Serine => L-Tryptophan. L-Serine + Indoleglycerol phosphate <=> L-Tryptophan + D-Glyceraldehyde 3-phosphate + H2O (R02722, EC 4.2.1.20). Catalysed by tryptophan synthase alpha chain: ST1E_0840; tryptophan synthase beta chain: ST1E_0841.
2-Phospho-D-glycerate <=> 3-Phospho-D-glycerate (R01518, EC 5.4.2.11). Catalysed by 2,3-bisphosphoglycerate-dependent phosphoglycerate mutase: ST1E_0066.

Name of this pathway: Glycine, serine and threonine metabolism - Candidatus Kinetoplastidibacterium galati
KEGG pathway kga00260
Class: Metabolism > Amino acid metabolism
